LCE3B: predicted functional interactions
Reactome functional interaction network. Organism: Homo sapiens.

- LCE3B has a predicted functional interaction (classifier score) with LCE1A (0.91), LCE1B (0.91), LCE1C (0.91), LCE1E (0.91), LCE1F (0.91), LCE2A (0.91), LCE2B (0.92), LCE2C (0.91), LCE3A (0.95), LCE3C (0.90), LCE3D (0.88), LCE5A (0.92).